L-ascorbate biosynthesis in Salix dunnii

Class: Cofactor biosynthesis. Proteins placed by automatic annotation (unreviewed entries).

Member: L-gulonolactone oxidase (EC 1.1.3.8). Genes: SADUNF_Sadunf18G0031100 (A0A835MDH1), SADUNF_Sadunf02G0149400 (A0A835TKA7)
  L-gulono-1,4-lactone + O2 = L-ascorbate + H2O2 + H(+) [RHEA:32363]
Other members. Genes: SADUNF_Sadunf16G0037800 (A0A835MFX9)
